Ribosome - Jeotgalibaca sp. PTS2502
KEGG pathway jep03010
Organism: Jeotgalibaca sp. PTS2502 (Prokaryotes > Bacteria > Bacilli > Jeotgalibaca)
Genes are placed on KEGG's reference pathway by orthology. The organism may not use every step.
Class: Genetic Information Processing > Translation

## Genes
BW721_03765: 30S ribosomal protein S1 [K02945]
BW721_03085: 30S ribosomal protein S2 [K02967]
BW721_10970: 30S ribosomal protein S3 [K02982]
BW721_04805: 30S ribosomal protein S4 [K02986]
BW721_11025: 30S ribosomal protein S5 [K02988]
BW721_08480: 30S ribosomal protein S6 [K02990]
BW721_10905: 30S ribosomal protein S7 [K02992]
BW721_11010: 30S ribosomal protein S8 [K02994]
BW721_11110: 30S ribosomal protein S9 [K02996]
BW721_10935: 30S ribosomal protein S10 [K02946]
BW721_11065: 30S ribosomal protein S11 [K02948]
BW721_10900: 30S ribosomal protein S12 [K02950]
BW721_11060: 30S ribosomal protein S13 [K02952]
rpsN (BW721_11005): 30S ribosomal protein S14 [K02954]
BW721_04430: 30S ribosomal protein S15 [K02956]
BW721_04200: 30S ribosomal protein S16 [K02959]
BW721_10985: 30S ribosomal protein S17 [K02961]
BW721_08490: 30S ribosomal protein S18 [K02963]
BW721_10960: 30S ribosomal protein S19 [K02965]
BW721_04440: 30S ribosomal protein S20 [K02968]
BW721_02995: 30S ribosomal protein S21 [K02970]
BW721_09015: 50S ribosomal protein L1 [K02863]
BW721_10955: 50S ribosomal protein L2 [K02886]
BW721_10940: 50S ribosomal protein L3 [K02906]
BW721_10945: 50S ribosomal protein L4 [K02926]
BW721_11000: 50S ribosomal protein L5 [K02931]
BW721_11015: 50S ribosomal protein L6 [K02933]
BW721_09025: 50S ribosomal protein L7/L12 [K02935]
BW721_08510: 50S ribosomal protein L9 [K02939]
BW721_09020: 50S ribosomal protein L10 [K02864]
BW721_09010: 50S ribosomal protein L11 [K02867]
BW721_11105: 50S ribosomal protein L13 [K02871]
BW721_10990: 50S ribosomal protein L14 [K02874]
BW721_11035: 50S ribosomal protein L15 [K02876]
BW721_10975: 50S ribosomal protein L16 [K02878]
BW721_11075: 50S ribosomal protein L17 [K02879]
BW721_11020: 50S ribosomal protein L18 [K02881]
BW721_04180: 50S ribosomal protein L19 [K02884]
BW721_05305: 50S ribosomal protein L20 [K02887]
BW721_04710: 50S ribosomal protein L21 [K02888]
BW721_10965: 50S ribosomal protein L22 [K02890]
BW721_10950: 50S ribosomal protein L23 [K02892]
BW721_10995: 50S ribosomal protein L24 [K02895]
BW721_00680: hypothetical protein [K02897]
BW721_04700: 50S ribosomal protein L27 [K02899]
BW721_04300: 50S ribosomal protein L28 [K02902]
BW721_10980: 50S ribosomal protein L29 [K02904]
BW721_11030: 50S ribosomal protein L30 [K02907]
BW721_09610: 50S ribosomal protein L31 [K02909]
BW721_05060: 50S ribosomal protein L32 [K02911]
BW721_04035: 50S ribosomal protein L33 [K02913]
BW721_08995: 50S ribosomal protein L33 [K02913]
BW721_08445: 50S ribosomal protein L34 [K02914]
BW721_05310: 50S ribosomal protein L35 [K02916]
BW721_11055: 50S ribosomal protein L36 [K02919]
BW721_02405: 16S ribosomal RNA [K01977]
BW721_07845: 16S ribosomal RNA [K01977]
BW721_09125: 16S ribosomal RNA [K01977]
BW721_08610: 16S ribosomal RNA [K01977]
BW721_05575: 16S ribosomal RNA [K01977]
BW721_07900: 16S ribosomal RNA [K01977]
BW721_07885: 23S ribosomal RNA [K01980]
BW721_07830: 23S ribosomal RNA [K01980]
BW721_08615: 23S ribosomal RNA [K01980]
BW721_02410: 23S ribosomal RNA [K01980]
BW721_09130: 23S ribosomal RNA [K01980]
BW721_05570: 23S ribosomal RNA [K01980]
rrf (BW721_02415): 5S ribosomal RNA [K01985]
rrf (BW721_08620): 5S ribosomal RNA [K01985]
rrf (BW721_09135): 5S ribosomal RNA [K01985]
rrf (BW721_07880): 5S ribosomal RNA [K01985]
rrf (BW721_07865): 5S ribosomal RNA [K01985]
rrf (BW721_07825): 5S ribosomal RNA [K01985]
rrf (BW721_05565): 5S ribosomal RNA [K01985]
